Organism: Amedibacterium intestinale 9CBEGH2, genome GCF_010537335.1 (Erysipelotrichia); 7 of 10 orthologous groups of one pathway present.

- PyrB, Asparta (COG0540; Hte carbamoyltransferase, catalytic subunit): A9CBEGH2_RS05530 (WP_118277449.1, 297 aa)
- AllB, Dihydroorotase (COG0044; EC 3.5.2.3): A9CBEGH2_RS05525 (WP_118277435.1, 430 aa)
  (S)-dihydroorotate + H2O = N-carbamoyl-L-aspartate + H(+)
- PyrD, Dihydroorotate dehydrogenase (COG0167; EC 1.3.5.2): A9CBEGH2_RS05515 (WP_118277436.1, 302 aa)
  (S)-dihydroorotate + a quinone = orotate + a quinol
- PyrE, Orotate phosphoribosyltransferase (COG0461; EC 2.4.2.10): A9CBEGH2_RS05505 (WP_115715249.1, 212 aa)
  orotidine 5'-phosphate + diphosphate = orotate + 5-phospho-alpha-D-ribose 1-diphosphate
- PyrF, Orotidine-5'-phosphate decarboxylase (COG0284; EC 4.1.1.23): A9CBEGH2_RS05510 (WP_118277437.1, 233 aa)
  orotidine 5'-phosphate + H(+) = UMP + CO2
- Adk, Adenylate kinase (COG0563; EC 2.7.4.3): A9CBEGH2_RS11620 (WP_118276567.1, 215 aa)
  AMP + ATP = 2 ADP
- PyrH, Uridylate kinase (COG0528; EC 2.7.4.22): A9CBEGH2_RS04505 (WP_115714989.1, 237 aa)
  UMP + ATP = UDP + ADP
Not found in this genome: PyrC (COG0418), Ndk (COG0105), PyrG (COG0504)

Pathway or system: Pyrimidine biosynthesis.
